Folate polyglutamylation II

Organism: Oryza australiensis
Source: Plant Reactome R-OAU-1119484; GO: tetrahydrofolylpolyglutamate biosynthetic process (GO:0046901)

Inferred computationally, by protein orthology, from the curated rice pathway; names of forms and residue numbers follow that pathway's proteins.

Parent pathway: Cofactor biosyntheses

Steps in order:

(1) Folatepolyglutamate(n)
Inputs: a folylpolyglutamate(n+1)
Outputs: L-Glu + a folylpolyglutamate(n)
Location: cytosol
Catalyst: Homologues of gamma-glutamyl hydrolase precursor (LOC_OS05G44130.1), gamma-glutamyl-peptidase activity (EC 3.4.19.9)
Where:
  L-Glu = L-glutamate(1-)
  Homologues of gamma-glutamyl hydrolase precursor (LOC_OS05G44130.1) = any of AuLcomp33875_c0_seq1, AuLcomp33887_c0_seq1
Next: step 2

(2) a folylpolyglutamate(n)+L-glutamate+ATP->a folylpolyglutamate(n+1)+phosphate+ADP
Inputs: a folylpolyglutamate(n) + L-Glu + ATP
Outputs: a folylpolyglutamate(n+1) + Pi + ADP
Location: cytosol
Catalyst: Tetrahydrofolate synthase., tetrahydrofolylpolyglutamate synthase activity (EC 6.3.2.17)
Where:
  Tetrahydrofolate synthase. = any of Homologues of folylpolyglutamate synthetase (LOC_OS10G35940.1), Homologues of Mur ligase family protein (LOC_OS12G42870.1)
  Homologues of folylpolyglutamate synthetase (LOC_OS10G35940.1) = any of AuLcomp19157_c0_seq4, AuLcomp31388_c0_seq1, AuLcomp31405_c0_seq1, AuLcomp19161_c0_seq4, AuLcomp19161_c0_seq3, AuLcomp19157_c0_seq3, AuLcomp19157_c0_seq2, AuLcomp19161_c0_seq2, AuLcomp19161_c0_seq1, AuLcomp19157_c0_seq1
  Homologues of Mur ligase family protein (LOC_OS12G42870.1) = any of AuLcomp78321_c0_seq3, AuLcomp78319_c0_seq3, AuLcomp78321_c0_seq1, AuLcomp78319_c0_seq2, AuLcomp78321_c0_seq2, AuLcomp78319_c0_seq1
Next: step 1

Participating genes (18): AuLcomp19157_c0_seq1, AuLcomp19157_c0_seq2, AuLcomp19157_c0_seq3, AuLcomp19157_c0_seq4, AuLcomp19161_c0_seq1, AuLcomp19161_c0_seq2, AuLcomp19161_c0_seq3, AuLcomp19161_c0_seq4, AuLcomp31388_c0_seq1, AuLcomp31405_c0_seq1, AuLcomp33875_c0_seq1, AuLcomp33887_c0_seq1, AuLcomp78319_c0_seq1, AuLcomp78319_c0_seq2, AuLcomp78319_c0_seq3, AuLcomp78321_c0_seq1, AuLcomp78321_c0_seq2, AuLcomp78321_c0_seq3